DTDP-L-rhamnose biosynthesis in Martelella mediterranea DSM 17316

Class: Carbohydrate biosynthesis. Proteins placed by automatic annotation (unreviewed entries).

Member: dTDP-4-dehydrorhamnose 3,5-epimerase (EC 5.1.3.13). Genes: rfbC (Mame_00249, A0A1U9YW88)
  dTDP-4-dehydro-6-deoxy-alpha-D-glucose = dTDP-4-dehydro-beta-L-rhamnose [RHEA:16969]
Member: dTDP-4-dehydrorhamnose reductase (EC 1.1.1.133). Genes: rfbD (Mame_00247, A0A1U9YW70)
  dTDP-beta-L-rhamnose + NADP(+) = dTDP-4-dehydro-beta-L-rhamnose + NADPH + H(+) [RHEA:21796]
